A KEGG organism pathway
Organism: Vibrio sp. EJY3 (Prokaryotes > Bacteria > other Gammaproteobacteria > Vibrio)
The steps and any description are KEGG's general ones. This genome's genes are matched to them by orthology.

Genes:
* VEJY3_11310: alpha-L-fucosidase [K01206; EC 3.2.1.51]
* VEJY3_08535: beta-hexosaminidase [K12373; EC 3.2.1.52]
* VEJY3_12850: beta-hexosaminidase [K12373; EC 3.2.1.52]

Name of this pathway: Lysosome - Vibrio sp. EJY3
KEGG pathway vej04142
Class: Cellular Processes > Transport and catabolism

Lysosomes are membrane-delimited organelles in animal cells serving as the cell's main digestive compartment to which all sorts of macromolecules are delivered for degradation. They contain more than 40 hydrolases in an acidic environment (pH of about 5). After synthesis in the ER, lysosomal enzymes are decorated with mannose-6-phosphate residues, which are recognized by mannose-6-phosphate receptors in the trans-Golgi network. They are packaged into clathrin-coated vesicles and are transported to late endosomes. Substances for digestion are acquired by the lysosomes via a series of processes including endocytosis, phagocytosis, and autophagy.
